AA53G00430 targets
Aethionema arabicum, PlantRegMap

Method: promoter motif matches that lie in conserved elements or pass the FunTFBS conservation filter

Targets with a functional binding site (FunTFBS) (16):
AA104G00005, AA19G00489, AA218G00007, AA27G00069, AA35G00054, AA398G00001, AA39G00633, AA39G00634, AA40G00671, AA44G00595, AA46G00181, AA53G00900, AA53G01285, AA55G00001, AA69G00027, AA92G00013

Targets with a motif in a conserved element (81):
AA107G00003, AA10G00293, AA10G00339, AA10G00372, AA15G00120, AA15G00173, AA15G00279, AA161G00008, AA17G00062, AA17G00064, AA189G00002, AA18G00199, AA19G00085, AA19G00411, AA19G00440, AA214G00009, AA216G00002, AA21G00261, AA21G00284, AA26G00258, AA26G00633, AA26G00634, AA26G00769, AA29G00242, AA29G00314,
AA2G00219, AA31G00172, AA31G00191, AA31G00288, AA31G00298, AA31G00346, AA31G00384, AA31G00424, AA31G00447, AA31G00712, AA32G00011, AA32G00187, AA32G00236, AA32G00263, AA32G00359, AA32G00401, AA33G00345, AA34G00048, AA37G00134, AA38G00030, AA3G00023, AA3G00261, AA40G00483, AA40G00544, AA40G00647,
AA44G00011, AA44G00429, AA45G00034, AA46G00086, AA4G00041, AA52G00007, AA52G00029, AA53G00391, AA53G00728, AA53G00729, AA53G00775, AA53G01106, AA53G01401, AA54G00343, AA5G00006, AA5G00161, AA60G00206, AA61G00527, AA61G00660, AA79G00033, AA7G00150, AA87G00084, AA87G00124, AA87G00299, AA87G00300,
AA8G00211, AA8G00343, AA93G00027, AA96G00147, AA96G00164, AA9G00076
